Organism: Arenicella xantha. Proteins placed by automatic annotation (unreviewed entries).

Sub-pathway: D-ribose 5-phosphate from beta-D-ribopyranose
Step 2 of 2: ribokinase (EC 2.7.1.15). Genes: rbsK (DFR28_101238, A0A395JMH7)
  D-ribose + ATP = D-ribose 5-phosphate + ADP + H(+) [RHEA:13697]

Pathway: D-ribose degradation (carbohydrate metabolism) in Arenicella xantha.
